Proline biosynthesis in Galbibacter BG1

Genome GCF_013391805.1 (Bacteroidota); 3 of 4 orthologous groups present.

- ProB, Glutamate 5-kinase (COG0263; EC 2.7.2.11): HX109_RS14505 (WP_178953273.1, 260 aa), HX109_RS14510 (WP_178953275.1, 261 aa)
  L-glutamate + ATP = L-glutamyl 5-phosphate + ADP
- ProA, Gamma-glutamyl phosphate reductase (COG0014; EC 1.2.1.41): HX109_RS14500 (WP_178953271.1, 398 aa)
  L-glutamate 5-semialdehyde + phosphate + NADP(+) = L-glutamyl 5-phosphate + NADPH + H(+)
- ProC, Pyrroline-5-carboxylate reductase (COG0345; EC 1.5.1.2): HX109_RS14490 (WP_178953267.1, 262 aa)
  (1) L-proline + NAD(+) = (S)-1-pyrroline-5-carboxylate + NADH + 2 H(+). (2) L-proline + NADP(+) = (S)-1-pyrroline-5-carboxylate + NADPH + 2 H(+)
Not found in this genome: OCDMu (COG2423)
